FMN biosynthesis in Methanobrevibacter ruminantium M1

Class: Cofactor biosynthesis. Proteins placed by automatic annotation (unreviewed entries).

Sub-pathway: FMN from riboflavin (CTP route)
Step 1 of 1: CTP-dependent riboflavin kinase (EC 2.7.1.161). Genes: ribK (mru_2174, D3E1D9)
  riboflavin + CTP = CDP + FMN + H(+) [RHEA:25021]
